Organism: Mus musculus (translated from human by orthology)

Regulation collected from pathway and interaction resources:
Ar (Androgen receptor) regulates transcription of [this gene product] [HTRIdb; PMID 20610535]

Target: Hmgxb3
Identifier: G3X9M3